Galactose metabolism in Eggerthella lenta 326I6NA
Subsystem of AGORA2 Eggerthella lenta 326I6NA, a genome-scale metabolic model of Eggerthella lenta 326I6NA, version 2.01. It holds 6 reactions and 14 genes.

reaction | equation | compartment | EC | gene rule | PMID
UTP-Glucose-1-Phosphate Uridylyltransferase | D-Glucose 1-phosphate + proton + UTP <-> Diphosphate + UDPglucose | cytosol | 2.7.7.9 | Eggerthella_lenta_326I6NA.CDS.448_CDS or Eggerthella_lenta_326I6NA.CDS.448 | -
UDPglucose 4-Epimerase | UDPglucose <-> UDP-D-galactose(2-) | cytosol | 5.1.3.2 | Eggerthella_lenta_326I6NA.CDS.2587 or Eggerthella_lenta_326I6NA.CDS.2430 or Eggerthella_lenta_326I6NA.CDS.1578 or Eggerthella_lenta_326I6NA.CDS.1578_CDS or Eggerthella_lenta_326I6NA.CDS.2430_CDS or Eggerthella_lenta_326I6NA.CDS.2587_CDS | -
Galactose-1-Phosphate Uridylyltransferase | D-galactopyranose 1-phosphate + proton + UTP <-> Diphosphate + UDP-D-galactose(2-) | cytosol | 2.7.7.10, 2.7.7.64 | Eggerthella_lenta_326I6NA.CDS.2132_CDS or Eggerthella_lenta_326I6NA.CDS.2132 | -
3-Ketolactose galactohydrolase | 3-Ketolactose + Water <-> 3-Keto-beta-D-galactose + beta D-glucose | cytosol | - | Eggerthella_lenta_326I6NA.CDS.2130 or Eggerthella_lenta_326I6NA.CDS.2130_CDS | -
b-galactosidase | Water + Lactose -> D-Galactose + D-glucose | cytosol | 3.2.1.23 | (Eggerthella_lenta_326I6NA.CDS.2130_CDS or Eggerthella_lenta_326I6NA.CDS.2130) or (Eggerthella_lenta_326I6NA.CDS.2130 or Eggerthella_lenta_326I6NA.CDS.2130_CDS) | -
Galactokinase | ATP + D-Galactose -> ADP + D-galactopyranose 1-phosphate + proton | cytosol | 2.7.1.6 | Eggerthella_lenta_326I6NA.CDS.2131_CDS or Eggerthella_lenta_326I6NA.CDS.2131 | -